Myo-inositol degradation into acetyl-CoA in Peptostreptococcus russellii

Class: Polyol metabolism. Proteins placed by automatic annotation (unreviewed entries).

Sub-pathway: acetyl-CoA from myo-inositol
Step 2 of 7: myo-inosose-2 dehydratase (EC 4.2.1.44). Genes: iolE (SAMN05216454_10477, A0A1H8GQS6)
  scyllo-inosose = 3D-3,5/4-trihydroxycyclohexane-1,2-dione + H2O [RHEA:14065]
